S-adenosylmethioninamine biosynthesis in Reticulomyxa filosa

Class: Amine and polyamine biosynthesis. Proteins placed by automatic annotation (unreviewed entries).

Other members. Genes: RFI_36886 (X6LG55)
